Rlbp1
Organism: Mus musculus (translated from human by orthology)
Identifier: Q9Z275
Protein name: Retinaldehyde-binding protein 1

Regulation collected from pathway and interaction resources:
1. E2f4 (Transcription factor E2F4) regulates transcription of Rlbp1 [HTRIdb; PMID 17531812]
2. Otx2 induces transcription of Rlbp1 [ExTRI, NTNU.Curated; PMID 24634209]
3. Pax6 (Paired box protein Pax-6) induces transcription of Rlbp1 [ExTRI, Pavlidis2021; PMID 21996446]
4. Sox9 (Transcription factor SOX-9) induces transcription of Rlbp1 [ExTRI, NTNU.Curated, ORegAnno, DoRothEA confidence D; PMID 24634209]
5. Binding partners, no direction known: Rdh5 [HPRD, SPIKE; PMID 12536149, 16189514]